Alternate Carbon Metabolism in Pelistega indica HM 7
Subsystem of EMBL GEMs Pelistega indica HM 7, a genome-scale metabolic model of Pelistega indica HM 7. It holds 32 reactions and 25 genes.
The model file names no subsystems; reactions are grouped by the subsystem or pathway that their identifiers have in BiGG, VMH, KEGG or MetaCyc, so a group may be only a fragment of its pathway.

- 5-Dehydro-D-gluconate + H+ + NADPH ⇌ D-Gluconate + NADP+ in the cytosol. 5-dehydro-D-gluconate reductase (EC 1.1.1.69), encoded by WP_023950921.1.
- D-Ribulose 5-phosphate ⇌ D-Arabinose 5-phosphate in the cytosol. Arabinose-5-phosphate isomerase (EC 5.3.1.13), no gene assigned.
- N-acetylmuramate 6-phosphate + H2O → N-Acetyl-D-glucosamine 6-phosphate + D-Lactate in the cytosol. N-acetylmuramate 6-phosphate hydrolase (EC 4.2.1.126), no gene assigned.
- H2O + NAD+ + Phenylacetaldehyde ⇌ 2 H+ + NADH + Phenylacetic acid in the cytosol. Aldehyde dehydrogenase (phenylacetaldehyde, NAD) (EC 1.2.1.5), encoded by WP_023950179.1 or WP_023950359.1.
- ATP + CoA + Phenylacetic acid → AMP + Phenylacetyl-CoA + Diphosphate in the cytosol. Phenylacetate-CoA ligase (EC 6.2.1.30), encoded by WP_023952602.1.
- Butanal + H2O + NAD+ → Butyrate (n-C4:0) + 2 H+ + NADH in the cytosol. Aldehyde dehydrogenase (butanal, NAD), encoded by WP_023950567.1.
- Butanal + H2O + Ferredoxin (oxidized form 4:2) ⇌ Butyrate (n-C4:0) + 3 H+ + Ferredoxin (reduced form 4:2) in the cytosol. Butyraldehyde:ferredoxin oxidoreductase, no gene assigned.
- Formyl-CoA + Oxalate ⇌ Formate + Oxalyl-CoA in the cytosol. Formyl-CoA Transferase (EC 2.8.3.16), encoded by WP_023949649.1.
- ATP + Glycerol → ADP + Glycerol 3-phosphate + H+ in the cytosol. Glycerol kinase (EC 2.7.1.30), encoded by WP_023953301.1.
- Glycerol 3-phosphate + NADP+ ⇌ Dihydroxyacetone phosphate + H+ + NADPH in the cytosol. Glycerol-3-phosphate dehydrogenase (NADP) (EC 1.1.1.94), encoded by WP_023953070.1.
- H+ + Hydroxypyruvate + NADH → (R)-Glycerate + NAD+ in the cytosol. Hydroxypyruvate reductase (NADH) (EC 1.1.1.81), encoded by WP_023952463.1 or WP_081710656.1.
- 2-Hydroxy-3-oxopropanoate + H+ + NADH ⇌ (R)-Glycerate + NAD+ in the cytosol. Tartronate semialdehyde reductase (EC 1.1.1.60), encoded by WP_023950565.1.
- H+ + Hydroxypyruvate + NADPH → (R)-Glycerate + NADP+ in the cytosol. Hydroxypyruvate reductase (NADPH) (EC 1.1.1.81), encoded by WP_023952463.1.
- H2O + L-Lactaldehyde + NAD+ → 2 H+ + L-Lactate + NADH in the cytosol. Lactaldehyde dehydrogenase (EC 1.2.1.22), encoded by WP_023950359.1 or WP_023950567.1.
- D-Malate + NAD+ → CO2 + NADH + Pyruvate in the cytosol. Malate decarboxylating oxidoreductase (decarboxylating) (EC 1.1.1.83), encoded by WP_031274393.1.
- Methylisocitrate ⇌ Pyruvate + Succinate in the cytosol. Methylisocitrate lyase (EC 4.1.3.30), encoded by WP_023950548.1.
- Propanoyl-CoA + Succinate → Propionate (n-C3:0) + Succinyl-CoA in the cytosol. Propanoyl-CoA: succinate CoA-transferase (EC 2.8.3.1), encoded by WP_023952240.1.
- ATP + CoA + Propionate (n-C3:0) → ADP + Phosphate + Propanoyl-CoA in the cytosol. Acetate-CoA ligase (ADP-forming) (EC 6.2.1.13), encoded by WP_023948875.1.
- H2O + Oxaloacetate + Propanoyl-CoA → 2-Methylcitrate + CoA + H+ in the cytosol. 2-methylcitrate synthase (EC 2.3.3.5), encoded by WP_023950550.1.
- 2-Methylcitrate → Cis-2-Methylaconitate + H2O in the cytosol. 2-methylcitrate dehydratase (EC 4.2.1.79), no gene assigned.
- Cis-2-Methylaconitate + H2O ⇌ Methylisocitrate in the cytosol. 2-methylisocitrate dehydratase (EC 4.2.1.99), encoded by WP_023952549.1 or WP_031274375.1.
- H2O + 2-Oxopent-4-enoate → 4-Hydroxy-2-oxopentanoate in the cytosol. 2-oxopent-4-enoate hydratase (EC 4.2.1.80), no gene assigned.
- 4-Hydroxy-2-oxopentanoate → Acetaldehyde + Pyruvate in the cytosol. 4-hydroxy-2-oxopentanoate aldolase (EC 4.1.3.39), no gene assigned.
- Acetaldehyde + H2O + NAD+ → Acetate + 2 H+ + NADH in the cytosol. Aldehyde dehydrogenase (acetaldehyde, NAD) (EC 1.2.1.5), encoded by WP_023950359.1 or WP_023950567.1 or WP_023952828.1.
- 2-Phosphoglycolate + H2O → Glycolate + Phosphate in the cytosol. Phosphoglycolate phosphatase (EC 3.1.3.18), encoded by WP_023949137.1 or WP_023951693.1 or WP_023953231.1.
- 2-Demethylmenaquinone 8 + Glycolate → 2-Demethylmenaquinol 8 + Glyoxylate in the cytosol. Glycolate oxidase, no gene assigned.
- D-Mannose 1-phosphate ⇌ D-Mannose 6-phosphate in the cytosol. Phosphomannomutase (EC 5.4.2.8), encoded by WP_023950439.1.
- ATP + Alpha-D-Ribose 1-phosphate → ADP + H+ + D-Ribose 1,5-bisphosphate in the cytosol. Ribose 1-phosphokinase, no gene assigned.
- ATP + D-Ribose 1,5-bisphosphate → ADP + 5-Phospho-alpha-D-ribose 1-diphosphate in the cytosol. Ribose-1,5-bisphosphokinase (EC 2.7.4.23), encoded by WP_052019262.1.
- ATP + D-Ribose → ADP + H+ + Alpha-D-Ribose 5-phosphate in the cytosol. Ribokinase (EC 2.7.1.15), no gene assigned.
- UDPglucose ⇌ UDPgalactose in the cytosol. UDPglucose 4-epimerase (EC 5.1.3.2), encoded by WP_023949817.1.
- Alpha-D-Galactose 1-phosphate + UDPglucose ⇌ D-Glucose 1-phosphate + UDPgalactose in the cytosol. UDPglucose--hexose-1-phosphate uridylyltransferase (EC 2.7.7.12), no gene assigned.